Organism: Nocardia transvalensis. Proteins placed by automatic annotation (unreviewed entries).

Sub-pathway: D-ribose 5-phosphate from beta-D-ribopyranose
Step 2 of 2: ribokinase (EC 2.7.1.15). Genes: rbsK (BJY24_007518, A0A7W9PM49)
  D-ribose + ATP = D-ribose 5-phosphate + ADP + H(+) [RHEA:13697]

Pathway: D-ribose degradation (carbohydrate metabolism) in Nocardia transvalensis.
